Novobiocin biosynthesis - Pseudomonas fitomaticsae
KEGG pathway pfit00401
Organism: Pseudomonas fitomaticsae (Prokaryotes > Bacteria > other Gammaproteobacteria > Pseudomonas)
Projected from a reference pathway through KEGG orthologs, so not all of it need apply to this organism.
Class: Metabolism > Biosynthesis of other secondary metabolites

Reactions
L-Tyrosine <=> 3-(4-Hydroxyphenyl)pyruvate. L-Tyrosine + 2-Oxoglutarate <=> 3-(4-Hydroxyphenyl)pyruvate + L-Glutamate (R00734, EC 2.6.1.1, 2.6.1.57, 2.6.1.9). Catalysed by aspartate aminotransferase: KJY40_08840; histidinol-phosphate aminotransferase: KJY40_05510, KJY40_21030; aromatic-amino-acid transaminase: KJY40_10750.
Prephenate => 3-(4-Hydroxyphenyl)pyruvate. Prephenate + NAD+ <=> 3-(4-Hydroxyphenyl)pyruvate + CO2 + NADH + H+ (R01728, EC 1.3.1.12). Catalysed by cyclohexadieny/prephenate dehydrogenase / 3-phosphoshikimate 1-carboxyvinyltransferase: KJY40_21025.
